L-proline biosynthesis in Aurantimicrobium photophilum

Class: Amino-acid biosynthesis. Proteins placed by automatic annotation (unreviewed entries).

Sub-pathway: L-glutamate 5-semialdehyde from L-glutamate
Step 1 of 2: glutamate 5-kinase (EC 2.7.2.11). Genes: proB (AURMO_00928, A0A2Z3RYD5)
  L-glutamate + ATP = L-glutamyl 5-phosphate + ADP [RHEA:14877]
Step 2 of 2: glutamate-5-semialdehyde dehydrogenase (EC 1.2.1.41). Genes: proA (AURMO_00927, A0A2Z3RXL9)
  L-glutamate 5-semialdehyde + phosphate + NADP(+) = L-glutamyl 5-phosphate + NADPH + H(+) [RHEA:19541]

Sub-pathway: L-proline from L-glutamate 5-semialdehyde
Step 1 of 1: pyrroline-5-carboxylate reductase (EC 1.5.1.2). Genes: proC (AURMO_01669, A0A2Z3S8R4)
  L-proline + NAD(+) = (S)-1-pyrroline-5-carboxylate + NADH + 2 H(+) [RHEA:14105]
  L-proline + NADP(+) = (S)-1-pyrroline-5-carboxylate + NADPH + 2 H(+) [RHEA:14109]
